A KEGG organism pathway
Organism: Geomonas subterranea (Prokaryotes > Bacteria > Thermodesulfobacteriota > Geomonas)
Derived from the reference map by orthology, which does not show that the pathway is active here.

Reaction sequence 1
1. UDP-glucose => UDP-glucuronate. UDP-glucose + H2O + 2 NAD+ <=> UDP-glucuronate + 2 NADH + 2 H+ (R00286, EC 1.1.1.22). Catalysed by UDPglucose 6-dehydrogenase: KP001_04815.
2. UDP-glucuronate <=> UDP-D-galacturonate (R01385, EC 5.1.3.6). Catalysed by UDP-glucuronate 4-epimerase: KP001_20270.

Name of this pathway: Ascorbate and aldarate metabolism - Geomonas subterranea
KEGG pathway gsub00053
Class: Metabolism > Carbohydrate metabolism

Modules complete in this genome
UDP-GlcA/GalA biosynthesis, UDP-Glc => UDP-GlcA => UDP-GalA (M00999)
